1380685.3 (emmamglass/ProbioticsAndWomensHealth): One carbon pool by folate
Organism: Kroppenstedtia pulmonis
15 reactions and 15 genes.
The model file names no subsystems; reactions are grouped by the subsystem or pathway that their identifiers have in BiGG, VMH, KEGG or MetaCyc, so a group may be only a fragment of its pathway.
Identifiers like kpul:GXN76_06590 are KEGG genes, often of other species, which seem to stand in for this genome's matching genes.

reaction | equation | compartment | EC | gene rule | PMID
rxn24149_c: RXN-6321 | 5-Formyltetrahydrofolate + H+ -> 5-10-Methenyltetrahydrofolate + H2O | cytosol | 2.1.2.10 | kpul:GXN76_06590 | -
rxn35246_c: Methenyltetrahydrofolate Cyclohydrolase | H+ + 10-Formyltetrahydrofolate <-> H2O + 5-10-Methenyltetrahydrofolate | cytosol | 3.5.4.9 | kpul:GXN76_06865 | -
rxn32777_c: Methylenetetrahydrofolate Dehydrogenase (Nadp+) | NADPH + 5-10-Methenyltetrahydrofolate <-> NADP + 5-10-Methylenetetrahydrofolate | cytosol | 1.5.1.5 | kpul:GXN76_06865 | -
rxn35346_c: 5-Methyltetrahydrofolate:Nad+ Oxidoreductase | NADH + H+ + 5-10-Methylenetetrahydrofolate <-> 5-Methyltetrahydrofolate + NAD | cytosol | 1.5.1.20 | bbar:RHAL1_02630 or sags:SaSA20_1663 | -
rxn31870_c: 5,10-methylenetetrahydrofolate reductase (FADH)-(NADP) | NADPH + H+ + 5-10-Methylenetetrahydrofolate <-> NADP + 5-Methyltetrahydrofolate | cytosol | 1.5.1.20 | bbar:RHAL1_02630 or sags:SaSA20_1663 | -
rxn35343_c: N2-Formyl-N1-(5-phospho-D-ribosyl)glycinamide formyltransferase | 2 H+ + Tetrahydrofolate + N-Formyl-GAR <-> H2O + 5-10-Methenyltetrahydrofolate + GAR | cytosol | 2.1.2.2 | kpul:GXN76_02620 | -
rxn32228_c: 5-Formyltetrahydrofolate Cyclo-Ligase | ATP + 5-Formyltetrahydrofolate -> ADP + Phosphate + 5-10-Methenyltetrahydrofolate | cytosol | 6.3.3.2 | kpul:GXN76_13710 or keb:GXN75_09755 or rum:CK1_06990 | -
rxn30128_c: 10-Formyltetrahydrofolate:L-methionyl-tRNA N-formyltransferase | 10-Formyltetrahydrofolate + L-Methionyl-tRNA <-> Tetrahydrofolate + N-Formylmethionyl-tRNA + H+ | cytosol | 2.1.2.9 | tmr:Tmar_0918 or thep:DYI95_004580 or kpul:GXN76_09460 or srb:P148_SR1C001G0826 | -
rxn12649_c: 5,6,7,8-Tetrahydrofolate:Nadp+ Oxidoreductase | Folate + 2 NADPH + 2 H+ <-> 2 NADP + Tetrahydrofolate | cytosol | 1.5.1.3 | kpul:GXN76_13375 | -
rxn30104_c: 5,6,7,8-tetrahydrofolate:NADP+ oxidoreductase | NADP + Tetrahydrofolate <-> NADPH + H+ + Dihydrofolate | cytosol | 1.5.1.3 | kpul:GXN76_13375 | -
rxn01601_c: Dihydrofolate:NAD+ oxidoreductase | Dihydrofolate + NAD <-> NADH + H+ + Folate | cytosol | 1.5.1.3 | kpul:GXN76_13375 | -
rxn14120_c: 5,6,7,8-Tetrahydrofolate:NAD+ oxidoreductase | 2 NAD + Tetrahydrofolate <-> 2 NADH + 2 H+ + Folate | cytosol | 1.5.1.3 | kpul:GXN76_13375 | -
rxn01602_c: Dihydrofolate:NADP+ oxidoreductase | NADP + Dihydrofolate <-> NADPH + H+ + Folate | cytosol | 1.5.1.3 | kpul:GXN76_13375 | -
rxn32434_c: 5,6,7,8-Tetrahydrofolate:NAD+ oxidoreductase | NADH + H+ + Dihydrofolate <-> NAD + Tetrahydrofolate | cytosol | 1.5.1.3 | kpul:GXN76_13375 | -
rxn31923_c: Formate--Tetrahydrofolate Ligase | ATP + Formate + Tetrahydrofolate <-> ADP + Phosphate + 10-Formyltetrahydrofolate | cytosol | 6.3.4.3 | kpul:GXN76_00595 or asac:ATHSA_0965 | -